sulfate reduction II (assimilatory)

Organism: Zea mays
Source: MaizeCyc Gramene table (computationally predicted pathway/genome database)

Steps:
1. H+ + sulfate + ATP => adenosine 5'-phosphosulfate + diphosphate (EC 2.7.7.4; SULFATE-ADENYLYLTRANS-RXN)
   enzyme: Sulfate adenylyltransferase, encoded by GBWI-87390, GBWI-65455, GBWI-79491, GBWI-64720, GBWI-57015
   enzyme: sulfate adenylyltransferase (ATP), encoded by GBWI-50101
2. adenosine 5'-phosphosulfate + 2 glutathione => 2 H+ + sulfite + AMP + glutathione disulfide (EC 1.8.4.9; 1.8.4.9-RXN)
   enzyme: adenosine 5'-phosphosulfate reductase 6, encoded by GBWI-48852
   enzyme: Adenylyl-sulfate reductase (glutathione), encoded by GBWI-80940, GBWI-60023
3. sulfite + 6 reduced ferredoxin [iron-sulfur] cluster + 8 H+ => hydrogen sulfide + 6 oxidized ferredoxin [iron-sulfur] cluster + 3 H2O (EC 1.8.7.1; SULFITE-REDUCTASE-FERREDOXIN-RXN)
   enzyme: Sulfite reductase (ferredoxin), encoded by GBWI-63731

Genes (10): GBWI-87390, GBWI-65455, GBWI-79491, GBWI-64720, GBWI-57015, GBWI-50101, GBWI-48852, GBWI-80940, GBWI-60023, GBWI-63731

Identifier: SULFMETII-PWY
Synonyms: sulfur metabolism; sulfur assimilation
Pathway class: Assimilatory Sulfate Reduction
Linked pathways: adenosine 5'-phosphosulfate -> sulfate activation for sulfonation; hydrogen sulfide -> cysteine biosynthesis I
Evidence in the reference record: computational

Summary (from the reference record of this pathway):
Plants serve as nutritional sulfur sources for animals. In higher plants, sulfur metabolism starts with sulfate which is acquired from soil by plant roots. The uptake of sulfate into roots and subsequent transport to leaves are mediated by sulfate transporter(s). Sulfate must be reduced before it can be incorporated into organic compounds. The reduction of sulfate to sulfide involves several intermediates. First, sulfur is activated to APS (adenosine 5'-phosphosulfate). Next, the activated form, APS, enters either the reductive sulfate assimilation pathway involving APS reductase and sulfite reductase, or the sulfation pathway involving APS kinase. The sulfation pathway is a minor pathway for sulfate assimilation. Its product PAPS is used as a sulfuryl donor in sulfotransferase reactions where a sulfate group is added to an oxygen moiety to form a sulfate ester bond. One example is the biosynthesis of glucosinolates. In the reductive assimilation pathway, sulfide is incorporated into cysteine, and later into methionine (methionine biosynthesis II), which are the two major sulfur-containing organic compounds in plants. Interesting points of the pathway enzymes: OAS thiol-lyase (OAS-TL) and serine acetyltransferase (SAT) can form an enzyme complex and the formation of the complex is thought to play an important role in enzyme regulation. In the complex form, SAT activity is high, whereas OAS-TL activity is low. When the complex dissociates, SAT becomes inactive and OAS-TL is more active. The formation of the complex is regulated by the concentration of OAS (O-acetylserine) and sulfide, where OAS triggers the dissociation of the complex and sulfide counteracts the effect of OAS. When sulfur supply is available, the enzyme complex forms and more OAS accumulate by active SAT. OAS is subsequently converted to cysteine by free, unbound OAS-TL which is in excess supply in the cell. When the plant is under deficient sulfur supply, OAS accumulates as a result. OAS triggers the dissociation of the complex and SAT becomes inactive to ensure no additional OAS is generated. Regulation of the pathway: In addition to the above mentioned enzyme regulation mechanism, sulfate assimilation is developmentally regulated. The highest activities of sulfate assimilation enzymes are found in growing tissues including young leaves and root tips where there is a high demand for cysteine and metionine for protein biosynthesis. The pathway is also regulated by supply of the reductants, glutathione for APS reductase and ferredoxin for sulfite reductase. In photosynthetic leaves, photosynthesis is the ultimate source of electrons. In leaves, the activity of sulfite reductase was shown directly linked to circadian phasing. Gene expression of sulfate assimilation enzymes is also found induced by sulfur deficiency conditions, exposure of plants to heavy metals, and oxidative stress. See more in reviews[PMID 16307301].
